# C5-Branched dibasic acid metabolism - Pandoraea norimbergensis
KEGG pathway pnr00660
Organism: Pandoraea norimbergensis (Prokaryotes > Bacteria > Betaproteobacteria > Pandoraea)
Projected from a reference pathway through KEGG orthologs, so not all of it need apply to this organism.
Class: Metabolism > Carbohydrate metabolism

## Isoleucine biosynthesis, pyruvate => 2-oxobutanoate (module M00535, partly present)
1) Pyruvate => (R)-2-Methylmalate. Reaction R07399. No gene is listed for this step.
2) (R)-2-Methylmalate <=> 2-Methylmaleate. (R)-2-Methylmalate <=> 2-Methylmaleate + H2O (R03896, EC 4.2.1.35). Catalysed by 3-isopropylmalate/(R)-2-methylmalate dehydratase large subunit: AT302_15170, AT302_15895, AT302_16615, AT302_25205, AT302_25760, AT302_24405; 3-isopropylmalate/(R)-2-methylmalate dehydratase small subunit: AT302_15900, AT302_16620, AT302_25755, AT302_24395.
3) 2-Methylmaleate <=> D-erythro-3-Methylmalate. 2-Methylmaleate + H2O <=> D-erythro-3-Methylmalate (R03898, EC 4.2.1.35). Catalysed by 3-isopropylmalate/(R)-2-methylmalate dehydratase large subunit: AT302_15170, AT302_15895, AT302_16615, AT302_25205, AT302_25760, AT302_24405; 3-isopropylmalate/(R)-2-methylmalate dehydratase small subunit: AT302_15900, AT302_16620, AT302_25755, AT302_24395.
4) D-erythro-3-Methylmalate <=> 2-Oxobutanoate. 2-Oxobutanoate + CO2 + NADH + H+ <=> D-erythro-3-Methylmalate + NAD+ (R00994, EC 1.1.1.85). Catalysed by 3-isopropylmalate dehydrogenase: AT302_24390.

## Further reactions
Pyruvate => Parapyruvate. Parapyruvate <=> 2 Pyruvate (R00008, EC 4.1.3.17). Catalysed by 4-hydroxy-4-methyl-2-oxoglutarate aldolase: AT302_09315, AT302_05920, AT302_05910, AT302_05915.
Pyruvate => (S)-2-Acetolactate. (S)-2-Acetolactate + CO2 <=> 2 Pyruvate (R00226, EC 2.2.1.6). Catalysed by acetolactate synthase I/II/III large subunit: AT302_18520, AT302_16990, AT302_01090; acetolactate synthase I/III small subunit: AT302_16995.
Itaconate <=> Itaconyl-CoA. ATP + Itaconate + CoA <=> ADP + Orthophosphate + Itaconyl-CoA (R02404, EC 6.2.1.5). Catalysed by succinyl-CoA synthetase alpha subunit: AT302_04520; succinyl-CoA synthetase beta subunit: AT302_04525.
Itaconyl-CoA <=> Itaconate. Succinyl-CoA + Itaconate <=> Succinate + Itaconyl-CoA (R02407, EC 2.8.3.-). Catalysed by itaconate CoA-transferase: AT302_11890.
(S)-2-Methylmalate <=> (3S)-Citramalyl-CoA. Succinyl-CoA + (S)-2-Methylmalate <=> Succinate + (3S)-Citramalyl-CoA (R03154, EC 2.8.3.22). Catalysed by itaconate CoA-transferase: AT302_11890.
